# GRMZM2G047448 targets

Organism: Zea mays
Source: PlantRegMap
Method: promoter motif matches that lie in conserved elements or pass the FunTFBS conservation filter

Targets with a functional binding site (FunTFBS) (12):
GRMZM2G338037, GRMZM2G139882, GRMZM2G091169, GRMZM5G832138, GRMZM2G378106, GRMZM2G405584, AC197758.3_FG004, GRMZM2G130131, GRMZM2G126858, GRMZM2G091588, GRMZM2G143588, GRMZM2G422175

Targets with a motif in a conserved element (59):
AC187072.4_FG001, GRMZM2G005737, GRMZM2G012405, GRMZM2G013302, GRMZM2G020701, GRMZM2G032807, GRMZM2G033630, GRMZM2G048165, GRMZM2G057129, GRMZM2G058739, GRMZM2G059549, GRMZM2G064197, GRMZM2G065388, GRMZM2G069365, GRMZM2G076064, GRMZM2G081790, GRMZM2G084727, GRMZM2G089343, GRMZM2G089856, GRMZM2G092137, GRMZM2G096372, GRMZM2G097277, GRMZM2G104074, GRMZM2G105652, GRMZM2G107938,
GRMZM2G108865, GRMZM2G121647, GRMZM2G123764, GRMZM2G127015, GRMZM2G128445, GRMZM2G134419, GRMZM2G134998, GRMZM2G150011, GRMZM2G150884, GRMZM2G156251, GRMZM2G156348, GRMZM2G158729, GRMZM2G164854, GRMZM2G345773, GRMZM2G358205, GRMZM2G366313, GRMZM2G385622, GRMZM2G386987, GRMZM2G387528, GRMZM2G406204, GRMZM2G416667, GRMZM2G427531, GRMZM2G436856, GRMZM2G444278, GRMZM2G457534,
GRMZM2G477846, GRMZM2G588223, GRMZM5G815453, GRMZM5G816289, GRMZM5G818068, GRMZM5G819109, GRMZM5G859388, GRMZM5G894515, MIR166d

Family: WOX
